A KEGG organism pathway
Organism: Hirschia baltica (Prokaryotes > Bacteria > Alphaproteobacteria > Hirschia)
Genes are placed on KEGG's reference pathway by orthology. The organism may not use every step.

Reactions:
- Daidzin => Daidzein. Daidzin + H2O <=> Daidzein + beta-D-Glucose (R13051, EC 3.2.1.21). Catalysed by beta-glucosidase: Hbal_0209, Hbal_2457, Hbal_2458, Hbal_2643, Hbal_2794, Hbal_3078.
- Genistin => Genistein. Genistin + H2O <=> Genistein + beta-D-Glucose (R13052, EC 3.2.1.21). Catalysed by beta-glucosidase: Hbal_0209, Hbal_2457, Hbal_2458, Hbal_2643, Hbal_2794, Hbal_3078.
- Isoquercitrin => Quercetin. Isoquercitrin + H2O <=> Quercetin + beta-D-Glucose (R13065, EC 3.2.1.21). Catalysed by beta-glucosidase: Hbal_0209, Hbal_2457, Hbal_2458, Hbal_2643, Hbal_2794, Hbal_3078.
- Naringenin 7-O-beta-D-glucoside => Naringenin. Naringenin 7-O-beta-D-glucoside + H2O <=> Naringenin + beta-D-Glucose (R13081, EC 3.2.1.21). Catalysed by beta-glucosidase: Hbal_0209, Hbal_2457, Hbal_2458, Hbal_2643, Hbal_2794, Hbal_3078.

Name of this pathway: Degradation of flavonoids - Hirschia baltica
KEGG pathway hba00946
Class: Metabolism > Biosynthesis of other secondary metabolites
